Lipopolysaccharide Biosynthesis / Recycling in Providencia heimbachae P12672
Subsystem of EMBL GEMs Providencia heimbachae P12672, a genome-scale metabolic model of Providencia heimbachae P12672. It holds 59 reactions and 49 genes.
The model file names no subsystems; reactions are grouped by the subsystem or pathway that their identifiers have in BiGG, VMH, KEGG or MetaCyc, so a group may be only a fragment of its pathway.

1. Enterobacterial common antigen transferase (flippase, cytoplasm to periplasm)
   Undecaprenyl-diphospho N-acetylglucosamine-N-acetylmannosaminuronate-N-acetamido-4,6-dideoxy-D-galactose [cytosol] → Undecaprenyl-diphospho N-acetylglucosamine-N-acetylmannosaminuronate-N-acetamido-4,6-dideoxy-D-galactose [periplasm]
   Genes: WP_068439746.1

2. Enterobacterial common antigen polymerase (periplasm)
   2 Undecaprenyl-diphospho N-acetylglucosamine-N-acetylmannosaminuronate-N-acetamido-4,6-dideoxy-D-galactose → (enterobacterial common antigen)x2 undecaprenyl-diphosphate + H+ + Undecaprenyl diphosphate  (periplasm)
   Genes: WP_068439732.1 and WP_068439750.1

3. Enterobacterial common antigen polymerase (periplasm)
   (enterobacterial common antigen)x2 undecaprenyl-diphosphate + Undecaprenyl-diphospho N-acetylglucosamine-N-acetylmannosaminuronate-N-acetamido-4,6-dideoxy-D-galactose → (enterobacterial common antigen)x3 undecaprenyl-diphosphate + H+ + Undecaprenyl diphosphate  (periplasm)
   Genes: WP_068439732.1 and WP_068439750.1

4. Enterobacterial common antigen polymerase (periplasm)
   (enterobacterial common antigen)x3 undecaprenyl-diphosphate + Undecaprenyl-diphospho N-acetylglucosamine-N-acetylmannosaminuronate-N-acetamido-4,6-dideoxy-D-galactose → (enterobacterial common antigen)x4 undecaprenyl-diphosphate + H+ + Undecaprenyl diphosphate  (periplasm)
   Genes: WP_068439732.1 and WP_068439750.1

5. Enterobacterial common antigen (x4) O-antigen ligase (periplasm)
   Core oligosaccharide lipid A + (enterobacterial common antigen)x4 undecaprenyl-diphosphate → (enterobacterial common antigen)x4 core oligosaccharide lipid A + H+ + Undecaprenyl diphosphate  (periplasm)

6. Enterobacterial common antigen (x4) core oligosaccharide lipid A transport via ABC system (periplasm to extracellular)
   ATP [cytosol] + H2O [cytosol] + (enterobacterial common antigen)x4 core oligosaccharide lipid A [periplasm] → ADP [cytosol] + H+ [cytosol] + Phosphate [cytosol] + (enterobacterial common antigen)x4 core oligosaccharide lipid A [extracellular space]
   Genes: WP_068439987.1 and WP_068439989.1 and WP_068440831.1 and WP_068440834.1 and WP_068440837.1

7. KDO(2)-lipid IV A transport via ABC system (periplasm to extracellular)
   ATP [cytosol] + H2O [cytosol] + KDO(2)-lipid IV(A) [periplasm] → ADP [cytosol] + H+ [cytosol] + Phosphate [cytosol] + KDO(2)-lipid IV(A) [extracellular space]
   Genes: WP_068439987.1 and WP_068439989.1 and WP_068440831.1 and WP_068440834.1 and WP_068440837.1

8. 3-deoxy -D-manno-octulosonic -acid 8-phosphate synthase, EC 2.5.1.55
   D-Arabinose 5-phosphate + H2O + Phosphoenolpyruvate → 3-Deoxy-D-manno-octulosonate 8-phosphate + Phosphate  (cytosol)
   Genes: WP_068443404.1

9. 3-deoxy-manno-octulosonate-8-phosphatase, EC 3.1.3.45
   H2O + 3-Deoxy-D-manno-octulosonate 8-phosphate → 3-Deoxy-D-manno-2-octulosonate + Phosphate  (cytosol)
   Genes: WP_068440839.1

10. 3-deoxy-manno-octulosonate cytidylyltransferase, EC 2.7.7.38
   CTP + 3-Deoxy-D-manno-2-octulosonate → CMP-3-deoxy-D-manno-octulosonate + Diphosphate  (cytosol)
   Genes: WP_068442212.1

11. 3-deoxy-D-manno-octulosonic acid transferase, EC 2.4.99.12
   CMP-3-deoxy-D-manno-octulosonate + 2,3,2'3'-Tetrakis(beta-hydroxymyristoyl)-D-glucosaminyl-1,6-beta-D-glucosamine 1,4'-bisphosphate → CMP + H+ + KDO-lipid IV(A)  (cytosol)
   Genes: WP_068438077.1

12. 3-deoxy-D-manno-octulosonic acid transferase, EC 2.4.99.13
   CMP-3-deoxy-D-manno-octulosonate + KDO-lipid IV(A) → CMP + H+ + KDO(2)-lipid IV(A)  (cytosol)
   Genes: WP_068438077.1

13. Endotoxin Synthesis (lauroyl transferase), EC 2.3.1.241
   Dodecanoyl-ACP (n-C12:0ACP) + KDO(2)-lipid IV(A) → Acyl carrier protein + KDO(2)-lipid IV(A) with laurate  (cytosol)
   Genes: WP_068442461.1

14. UDP-N-acetylglucosamine acyltransferase, EC 2.3.1.129
   (R)-3-Hydroxytetradecanoyl-[acyl-carrier protein] + UDP-N-acetyl-D-glucosamine ⇌ Acyl carrier protein + UDP-3-O-(3-hydroxytetradecanoyl)-N-acetylglucosamine  (cytosol)
   Genes: WP_068441291.1 or (WP_068441291.1 and WP_068444659.1)

15. UDP-3-O-acetylglucosamine deacetylase, EC 3.5.1.108
   H2O + UDP-3-O-(3-hydroxytetradecanoyl)-N-acetylglucosamine → Acetate + UDP-3-O-(3-hydroxytetradecanoyl)-D-glucosamine  (cytosol)
   Genes: WP_068445679.1

16. UDP-3-O-(3-hydroxymyristoyl)glucosamine acyltransferase, EC 2.3.1.191
   (R)-3-Hydroxytetradecanoyl-[acyl-carrier protein] + UDP-3-O-(3-hydroxytetradecanoyl)-D-glucosamine → Acyl carrier protein + H+ + UDP-2,3-bis(3-hydroxytetradecanoyl)glucosamine  (cytosol)
   Genes: WP_068441281.1

17. Lipid A disaccaride synthase, EC 2.4.1.182
   2,3-Bis(3-hydroxytetradecanoyl)-beta-D-glucosaminyl 1-phosphate + UDP-2,3-bis(3-hydroxytetradecanoyl)glucosamine → H+ + Lipid A Disaccharide + UDP  (cytosol)
   Genes: WP_068441294.1

18. Tetraacyldisaccharide 4'kinase, EC 2.7.1.130
   ATP + Lipid A Disaccharide → ADP + H+ + 2,3,2'3'-Tetrakis(beta-hydroxymyristoyl)-D-glucosaminyl-1,6-beta-D-glucosamine 1,4'-bisphosphate  (cytosol)
   Genes: WP_068442205.1

19. UDP-sugar hydrolase, EC 3.6.1.54
   H2O + UDP-2,3-bis(3-hydroxytetradecanoyl)glucosamine → 2 H+ + 2,3-Bis(3-hydroxytetradecanoyl)-beta-D-glucosaminyl 1-phosphate + UMP  (cytosol)
   Genes: WP_068446103.1 or WP_068446135.1

20. Endotoxin Synthesis (myristoyl transferase), EC 2.3.1.243
   KDO(2)-lipid IV(A) with laurate + Myristoyl-ACP (n-C14:0ACP) → Acyl carrier protein + KDO(2)-lipid (A)  (cytosol)
   Genes: WP_068443526.1

21. Heptosyltransferase I (LPS core synthesis), EC 2.4
   ADP-L-glycero-D-manno-heptose + KDO(2)-lipid (A) → ADP + H+ + Heptosyl-kdo2-lipidA  (cytosol)
   Genes: WP_068438082.1

22. Heptosyltransferase II (LPS core synthesis), EC 2
   ADP-L-glycero-D-manno-heptose + Heptosyl-kdo2-lipidA → ADP + H+ + Heptosyl-heptosyl-kdo2-lipidA  (cytosol)
   Genes: WP_068438085.1

23. LPS heptose kinase I (LPS core synthesis)
   ATP + Heptosyl-heptosyl-kdo2-lipidA → ADP + H+ + Phospho-heptosyl-heptosyl-kdo2-lipidA  (cytosol)
   Genes: WP_068438054.1

24. Heptosyltransferase III (LPS core synthesis)
   ADP-L-glycero-D-manno-heptose + Phospho-heptosyl-heptosyl-kdo2-lipidA → ADP + H+ + Heptosyl-phospho-heptosyl-heptosyl-kdo2-lipidA  (cytosol)
   Genes: WP_068438048.1

25. LPS heptose kinase II (LPS core synthesis)
   ATP + Heptosyl-phospho-heptosyl-heptosyl-kdo2-lipidA → ADP + H+ + Phospho-heptosyl-phospho-heptosyl-heptosyl-kdo2-lipidA  (cytosol)
   Genes: WP_068438009.1

26. 3-deoxy-D-manno-octulosonic acid transferase III (LPS core biosynthesis)
   CMP-3-deoxy-D-manno-octulosonate + Phospho-heptosyl-phospho-heptosyl-heptosyl-kdo2-lipidA → CMP + H+ + Kdo-phospho-heptosyl-phospho-heptosyl-heptosyl-kdo2-lipidA  (cytosol)

27. Rhamnosyltransferase I (LPS core biosynthesis)
   DTDP-L-rhamnose + Kdo-phospho-heptosyl-phospho-heptosyl-heptosyl-kdo2-lipidA → DTDP + H+ + Inner core oligosaccharide lipid A (E coli)  (cytosol)

28. Glucosyltransferase I (LPS core synthesis)
   Inner core oligosaccharide lipid A (E coli) + UDPglucose → Glucosyl-inner core oligosaccharide lipid A + H+ + UDP  (cytosol)
   Genes: WP_068438052.1

29. Galactosyltransferase I (LPS core synthesis)
   Glucosyl-inner core oligosaccharide lipid A + UDPglucose → Galactosyl-glucosyl-inner core oligosaccharide lipid A + H+ + UDP  (cytosol)

30. Glucosyltransferase II (LPS core synthesis)
   Galactosyl-glucosyl-inner core oligosaccharide lipid A + UDPglucose → Glucosyl-galactosyl-glucosyl-inner core oligosaccharide lipid A + H+ + UDP  (cytosol)
   Genes: WP_068438058.1

31. Glucosyltransferase III (LPS core synthesis)
   Glucosyl-galactosyl-glucosyl-inner core oligosaccharide lipid A + UDPglucose → Glucosyl-glucosyl-galactosyl-glucosyl-inner core oligosaccharide lipid A + H+ + UDP  (cytosol)

32. Heptosyltransferase IV (LPS core synthesis), EC 2.4.1.56
   ADP-L-glycero-D-manno-heptose + Glucosyl-glucosyl-galactosyl-glucosyl-inner core oligosaccharide lipid A → ADP + Core oligosaccharide lipid A + H+  (cytosol)

33. Core oligosaccharide lipid A transport via ABC system (periplasm)
   ATP [cytosol] + Core oligosaccharide lipid A [cytosol] + H2O [cytosol] → ADP [cytosol] + H+ [cytosol] + Phosphate [cytosol] + Core oligosaccharide lipid A [periplasm]
   Genes: WP_068442202.1

34. Core oligosaccharide lipid A transport via ABC system (periplasm to extracellular)
   ATP [cytosol] + H2O [cytosol] + Core oligosaccharide lipid A [periplasm] → ADP [cytosol] + H+ [cytosol] + Phosphate [cytosol] + Core oligosaccharide lipid A [extracellular space]
   Genes: WP_068439987.1 and WP_068439989.1 and WP_068440831.1 and WP_068440834.1 and WP_068440837.1

35. Core oligosaccharide lipid A:hexadecanoate transferase (n-C16:0) (extracellular membrane)
   Core oligosaccharide lipid A + H+ + Hexadecanoate (n-C16:0) → H2O + Hepta-acylated core oligosaccharide lipid A (E. coli)  (extracellular space)
   Genes: WP_068444516.1

36. 4-amino-4-deoxy-L-arabinotransferase (LPS lipid A modification, periplasmic face of membrane))
   Core oligosaccharide lipid A + Undecaprenyl phosphate-4-amino-4-deoxy-L-arabinose → 4-Amino-4-deoxy-L-arabinose modified core oligosaccharide lipid A + Undecaprenyl phosphate  (periplasm)
   Genes: WP_068437419.1 or WP_068443104.1

37. Arabinose modified core oligosaccharide lipid A transport via ABC system (periplasm to extracellular)
   ATP [cytosol] + H2O [cytosol] + 4-Amino-4-deoxy-L-arabinose modified core oligosaccharide lipid A [periplasm] → ADP [cytosol] + H+ [cytosol] + Phosphate [cytosol] + 4-Amino-4-deoxy-L-arabinose modified core oligosaccharide lipid A [extracellular space]
   Genes: WP_068439987.1 and WP_068439989.1 and WP_068440831.1 and WP_068440834.1 and WP_068440837.1

38. Undecaprenyl phosphate transport (cytoplasm to periplasm)
   Undecaprenyl phosphate [periplasm] → Undecaprenyl phosphate [cytosol]

39. Undecaprenyl phosphate-L-Ara4FN transferase
   Undecaprenyl phosphate + Uridine 5''-diphospho-{beta}-4-deoxy-4-formamido-L-arabinose → Undecaprenyl phosphate-4-amino-4-formyl-L-arabinose + UDP  (cytosol)
   Genes: WP_068443092.1

40. Undecaprenyl phosphate-L-Ara4FN formylase
   H2O + Undecaprenyl phosphate-4-amino-4-formyl-L-arabinose → Formate + Undecaprenyl phosphate-4-amino-4-deoxy-L-arabinose  (cytosol)
   Genes: WP_068443100.1

41. Transport (cytoplasm to periplasm)
   Undecaprenyl phosphate-4-amino-4-deoxy-L-arabinose [cytosol] → Undecaprenyl phosphate-4-amino-4-deoxy-L-arabinose [periplasm]
   Genes: WP_068443106.1 and WP_068443109.1

42. Lipid A transport via ABC system (periplasm)
   ATP [cytosol] + H2O [cytosol] + KDO(2)-lipid (A) [cytosol] → ADP [cytosol] + H+ [cytosol] + Phosphate [cytosol] + KDO(2)-lipid (A) [periplasm]
   Genes: WP_068439359.1 or WP_068442202.1

43. Lipid A transport via ABC system (periplasm to extracellular)
   ATP [cytosol] + H2O [cytosol] + KDO(2)-lipid (A) [periplasm] → ADP [cytosol] + H+ [cytosol] + Phosphate [cytosol] + KDO(2)-lipid (A) [extracellular space]
   Genes: WP_068439987.1 and WP_068439989.1 and WP_068440831.1 and WP_068440834.1 and WP_068440837.1

44. Lipid A:hexadecanoate transferase (n-C16:0) (extracellular membrane)
   H+ + Hexadecanoate (n-C16:0) + KDO(2)-lipid (A) → H2O + Hepta-acylated KDO(2)-lipid (A)  (extracellular space)
   Genes: WP_068444516.1

45. Phosphoethanolamine transferase (c-C16:1)
   KDO(2)-lipid (A) + Phosphatidylethanolamine (dihexadec-9enoyl, n-C16:1) → 1,2-Diacyl-sn-glycerol (dihexadec-9-enoyl, n-C16:1) + Phosphoethanolamine KDO(2)-lipid (A)  (periplasm)
   Genes: WP_068442545.1

46. Phosphoethanolamine lipid A transport via ABC system (periplasm to extracellular)
   ATP [cytosol] + H2O [cytosol] + Phosphoethanolamine KDO(2)-lipid (A) [periplasm] → ADP [cytosol] + H+ [cytosol] + Phosphate [cytosol] + Phosphoethanolamine KDO(2)-lipid (A) [extracellular space]
   Genes: WP_068439987.1 and WP_068439989.1 and WP_068440831.1 and WP_068440834.1 and WP_068440837.1

47. Phosphoethanolamine transferase (c-C16:1)
   KDO(2)-lipid (A) + Phosphatidylethanolamine (dioctadec-11-enoyl, n-C18:1) → 1,2-Diacyl-sn-glycerol (dioctadec-11-enoyl, n-C18:1) + Phosphoethanolamine KDO(2)-lipid (A)  (periplasm)
   Genes: WP_068442545.1

48. Endotoxin Synthesis (palmitoleoyl ACP)
   Cis-hexadec-9-enoyl-[acyl-carrier protein] (n-C16:1) + KDO(2)-lipid IV(A) → Acyl carrier protein + KDO(2)-lipid IV(A) with palmitoleoyl  (cytosol)
   Genes: WP_068442461.1

49. Endotoxin Synthesis (myristoyl transferase)
   KDO(2)-lipid IV(A) with palmitoleoyl + Myristoyl-ACP (n-C14:0ACP) → Acyl carrier protein + Cold adapted KDO(2)-lipid (A)  (cytosol)
   Genes: WP_068443526.1

50. Lipid (cold) A transport via ABC system (periplasm)
   ATP [cytosol] + H2O [cytosol] + Cold adapted KDO(2)-lipid (A) [cytosol] → ADP [cytosol] + H+ [cytosol] + Phosphate [cytosol] + Cold adapted KDO(2)-lipid (A) [periplasm]
   Genes: WP_068442202.1

51. Cold lipid A transport via ABC system (periplasm to extracellular)
   ATP [cytosol] + H2O [cytosol] + Cold adapted KDO(2)-lipid (A) [periplasm] → ADP [cytosol] + H+ [cytosol] + Phosphate [cytosol] + Cold adapted KDO(2)-lipid (A) [extracellular space]
   Genes: WP_068439987.1 and WP_068439989.1 and WP_068440831.1 and WP_068440834.1 and WP_068440837.1

52. Sedoheptulose 7-phosphate isomerase, EC 5.3.1.28
   Sedoheptulose 7-phosphate → D-Glycero-D-manno-heptose 7-phosphate  (cytosol)
   Genes: WP_068439560.1 or WP_068440896.1 or WP_068443550.1

53. D-glycero-D-manno-heptose 7-phosphate kinase
   ATP + D-Glycero-D-manno-heptose 7-phosphate → ADP + D-Glycero-D-manno-heptose 1,7-bisphosphate + H+  (cytosol)
   Genes: WP_068441707.1

54. D-glycero-D-manno-heptose 1,7-bisphosphate phosphatase
   D-Glycero-D-manno-heptose 1,7-bisphosphate + H2O → D-Glycero-D-manno-heptose 1-phosphate + Phosphate  (cytosol)
   Genes: WP_068441349.1

55. D-glycero-D-manno-hepose 1-phosphate adenyltransferase, EC 2.7.7.70
   ATP + D-Glycero-D-manno-heptose 1-phosphate + H+ → ADP-D-glycero-D-manno-heptose + Diphosphate  (cytosol)
   Genes: WP_068441707.1

56. ADP-D-glycero-D-manno-heptose epimerase, EC 5.1.3.20
   ADP-D-glycero-D-manno-heptose → ADP-L-glycero-D-manno-heptose  (cytosol)
   Genes: WP_068437668.1 or WP_068438087.1

57. UDP-glucuronate C-4'' decarboxylase, EC 1.1.1.305
   NAD+ + UDP-D-glucuronate → CO2 + NADH + UDP-4-keto-pyranose  (cytosol)
   Genes: WP_068443096.1

58. UDP-4''-ketopentose:UDP-4-amino-4-deoxy-L-arabinose aminotransferase, EC 2.6.1.87
   L-Glutamate + UDP-4-keto-pyranose ⇌ 2-Oxoglutarate + Uridine 5''-diphospho-{beta}-4-deoxy-4-amino-L-arabinose  (cytosol)
   Genes: WP_068440514.1 or WP_068443089.1

59. UDP-L-Ara4N formyltransferase, EC 2.1.2.13
   10-Formyltetrahydrofolate + Uridine 5''-diphospho-{beta}-4-deoxy-4-amino-L-arabinose → H+ + 5,6,7,8-Tetrahydrofolate + Uridine 5''-diphospho-{beta}-4-deoxy-4-formamido-L-arabinose  (cytosol)
   Genes: WP_068443096.1

Genes: WP_068439987.1, WP_068439989.1, WP_068440831.1, WP_068440834.1, WP_068440837.1, WP_068437668.1, WP_068438087.1, WP_068442202.1, WP_068439732.1, WP_068439750.1, WP_068439746.1, WP_068442461.1, WP_068443526.1, WP_068438052.1, WP_068438058.1, WP_068441707.1, WP_068441349.1, WP_068438054.1, WP_068438009.1, WP_068438082.1, WP_068438085.1, WP_068438048.1, WP_068442212.1, WP_068440839.1, WP_068443404.1, WP_068437419.1, WP_068443104.1, WP_068439359.1, WP_068444516.1, WP_068441294.1, WP_068438077.1, WP_068442545.1, WP_068439560.1, WP_068440896.1, WP_068443550.1, WP_068442205.1, WP_068441281.1, WP_068441291.1, WP_068444659.1, WP_068443096.1, WP_068440514.1, WP_068443089.1, WP_068445679.1, WP_068443106.1, WP_068443109.1, WP_068443100.1, WP_068443092.1, WP_068446103.1, WP_068446135.1